Bacterial secretion system - Stutzerimonas decontaminans
KEGG pathway pstu03070
Organism: Stutzerimonas decontaminans (Prokaryotes > Bacteria > other Gammaproteobacteria > Stutzerimonas)
The steps and any description are KEGG's general ones. This genome's genes are matched to them by orthology.
Class: Environmental Information Processing > Membrane transport

## Genes
- UIB01_02130: channel protein TolC [K12340]
- UIB01_20575: channel protein TolC [K12340]
- UIB01_13090: general secretion pathway protein GspD [K02453]
- UIB01_13085: secretion protein [K02452]
- UIB01_21380: general secretion pathway protein GspF [K02455]
- UIB01_21375: secretion system protein G [K02456]
- UIB01_21370: general secretion pathway protein GspH [K02457]
- UIB01_21365: general secretion pathway protein GspI [K02458]
- UIB01_21360: general secretion pathway protein GspJ [K02459]
- UIB01_21355: general secretion pathway protein GspK [K02460]
- UIB01_21350: general secretion pathway protein GspL [K02461]
- UIB01_21345: general secretion pathway protein GspM [K02462]
- UIB01_20395: type II secretion system protein E [K02454; EC 7.4.2.8]
- UIB01_21390: general secretion pathway protein GspE [K02454; EC 7.4.2.8]
- secD (UIB01_05795): preprotein translocase subunit SecD [K03072]
- UIB01_05800: preprotein translocase subunit SecF [K03074]
- UIB01_18305: preprotein translocase subunit SecE [K03073]
- UIB01_17095: preprotein translocase subunit SecG [K03075]
- secY (UIB01_18140): preprotein translocase subunit SecY [K03076]
- UIB01_05790: preprotein translocase subunit YajC [K03210]
- UIB01_22225: membrane protein insertase [K03217]
- secA (UIB01_05250): preprotein translocase subunit SecA [K03070; EC 7.4.2.8]
- UIB01_01280: cell division protein FtsY [K03110]
- UIB01_00840: preprotein translocase subunit SecB [K03071]
- UIB01_16200: RNA-binding protein [K03106; EC 3.6.5.4]
- UIB01_03540: preprotein translocase subunit TatA [K03116]
- UIB01_19985: preprotein translocase subunit TatA [K03116]
- tatB (UIB01_19990): preprotein translocase [K03117]
- UIB01_19995: twin-arginine protein translocation system subunit TatC [K03118]
- UIB01_00570: type IV secretion protein Rhs [K11904]
- UIB01_21465: type IV secretion protein Rhs [K11904]
- UIB01_21640: type IV secretion protein Rhs [K11904]
- UIB01_21470: hypothetical protein [K11903]
- UIB01_21610: type VI secretion protein [K11906]
- UIB01_21625: type VI secretion protein VasK [K11891]
- UIB01_21620: membrane protein [K11892]
- UIB01_00580: ATPase AAA [K11907]
- UIB01_21630: protein phosphatase [K11915; EC 3.1.3.16]
